Upstream protein: TNFRSF1B
Organism: Homo sapiens
Modification: phosphorylation
Evidence: text mining, prediction, high-throughput screens or automatic expansion of pathway diagrams; not curated as such by hand; the effect may be indirect
Protein name: Tumor necrosis factor receptor superfamily member 1B

Proteins and sites reported downstream:
- RELA: Ser536 [REACH; PMID 34150874]